MapMan bin: Lipid metabolism > lipid degradation > phospholipase activities > phospholipase A2 activities > phospholipase A2 (pPLA2-III)
Species: Lactuca sativa
Database: MapMan bin assignment (PLAZA 5.0)
Identifier: 5.7.2.2.4
Parent bin: Lipid metabolism > lipid degradation > phospholipase activities > phospholipase A2 activities

Genes assigned to this bin (7):
Lsat_1_v5_gn_2_114320, Lsat_1_v5_gn_2_60440, Lsat_1_v5_gn_5_188060, Lsat_1_v5_gn_8_119240, Lsat_1_v5_gn_8_19340, Lsat_1_v5_gn_9_3620, Lsat_1_v5_gn_9_69360
